A KEGG organism pathway
Organism: Providencia lanzhouensis (Prokaryotes > Bacteria > Enterobacteria > Providencia)
Projected from a reference pathway through KEGG orthologs, so not all of it need apply to this organism.

## Reaction sequence 1
(1) D-Fructose 6-phosphate => D-Glucosamine 6-phosphate. L-Glutamine + D-Fructose 6-phosphate <=> L-Glutamate + D-Glucosamine 6-phosphate (R00768, EC 2.6.1.16). Catalysed by glutamine---fructose-6-phosphate transaminase (isomerizing): glmS (ACIH2S_00205).
(2) D-Glucosamine 6-phosphate <=> alpha-D-Glucosamine 1-phosphate. alpha-D-Glucosamine 1-phosphate <=> D-Glucosamine 6-phosphate (R02060, EC 5.4.2.10). Catalysed by phosphoglucosamine mutase: glmM (ACIH2S_17820).
(3) alpha-D-Glucosamine 1-phosphate => N-Acetyl-alpha-D-glucosamine 1-phosphate. Acetyl-CoA + alpha-D-Glucosamine 1-phosphate <=> CoA + N-Acetyl-alpha-D-glucosamine 1-phosphate (R05332, EC 2.3.1.157). Catalysed by bifunctional UDP-N-acetylglucosamine pyrophosphorylase / glucosamine-1-phosphate N-acetyltransferase: glmU (ACIH2S_00210).
(4) N-Acetyl-alpha-D-glucosamine 1-phosphate => UDP-N-acetyl-alpha-D-glucosamine. UTP + N-Acetyl-alpha-D-glucosamine 1-phosphate <=> Diphosphate + UDP-N-acetyl-alpha-D-glucosamine (R00416, EC 2.7.7.23). Catalysed by bifunctional UDP-N-acetylglucosamine pyrophosphorylase / glucosamine-1-phosphate N-acetyltransferase: glmU.
(5) UDP-N-acetyl-alpha-D-glucosamine => UDP-N-acetyl-3-(1-carboxyvinyl)-D-glucosamine. Phosphoenolpyruvate + UDP-N-acetyl-alpha-D-glucosamine <=> UDP-N-acetyl-3-(1-carboxyvinyl)-D-glucosamine + Orthophosphate (R00660, EC 2.5.1.7). Catalysed by UDP-N-acetylglucosamine 1-carboxyvinyltransferase: murA (ACIH2S_16180).
(6) UDP-N-acetyl-3-(1-carboxyvinyl)-D-glucosamine => UDP-N-acetylmuramate. UDP-N-acetylmuramate + NAD+ <=> UDP-N-acetyl-3-(1-carboxyvinyl)-D-glucosamine + NADH + H+ (R03191, EC 1.3.1.98). Catalysed by UDP-N-acetylmuramate dehydrogenase: murB (ACIH2S_18735). Alternatively: UDP-N-acetylmuramate + NADP+ <=> UDP-N-acetyl-3-(1-carboxyvinyl)-D-glucosamine + NADPH + H+ (R03192, EC 1.3.1.98). Catalysed by UDP-N-acetylmuramate dehydrogenase: murB.

## Reaction sequence 2
(1) UDP-glucose => UDP-glucuronate. UDP-glucose + H2O + 2 NAD+ <=> UDP-glucuronate + 2 NADH + 2 H+ (R00286, EC 1.1.1.22). Catalysed by UDPglucose 6-dehydrogenase: ACIH2S_19255.
(2) UDP-glucuronate <=> UDP-D-galacturonate (R01385, EC 5.1.3.6). Catalysed by UDP-glucuronate 4-epimerase: ACIH2S_19260.

## Reaction sequence 3 (genes listed for only part of it)
(1) alpha-D-Glucose => alpha-D-Glucose 6-phosphate. Reaction R01786 or R02189. No gene is listed for this step.
(2) alpha-D-Glucose 6-phosphate <=> D-Glucose 1-phosphate. D-Glucose 1-phosphate <=> alpha-D-Glucose 6-phosphate (R00959, EC 5.4.2.2). Catalysed by phosphoglucomutase: pgm (ACIH2S_06430).
(3) D-Glucose 1-phosphate <=> UDP-glucose. UTP + D-Glucose 1-phosphate <=> Diphosphate + UDP-glucose (R00289, EC 2.7.7.9). Catalysed by UTP--glucose-1-phosphate uridylyltransferase: galU (ACIH2S_10025).

## Further reactions
- 1,6-Anhydro-N-acetyl-beta-muramate => N-Acetylmuramic acid 6-phosphate. ATP + 1,6-Anhydro-N-acetyl-beta-muramate + H2O <=> ADP + N-Acetylmuramic acid 6-phosphate (R12755, EC 2.7.1.170). Catalysed by anhydro-N-acetylmuramic acid kinase: anmK (ACIH2S_08310).
- N-Acetyl-D-glucosamine => N-Acetyl-D-glucosamine 6-phosphate. ATP + N-Acetyl-D-glucosamine <=> ADP + N-Acetyl-D-glucosamine 6-phosphate (R01201, EC 2.7.1.59). Catalysed by N-acetylglucosamine kinase: nagK (ACIH2S_00050).
- D-Fructose 6-phosphate <=> D-Mannose 6-phosphate. D-Mannose 6-phosphate <=> D-Fructose 6-phosphate (R00772, EC 5.3.1.8). Catalysed by mannose-6-phosphate isomerase: manA (ACIH2S_09715).
- UDP-glucose <=> UDP-alpha-D-galactose (R00291, EC 5.1.3.2). Catalysed by UDP-glucose 4-epimerase: galE (ACIH2S_19055).
- D-Glucosamine 6-phosphate => D-Fructose 6-phosphate. D-Glucosamine 6-phosphate + H2O <=> D-Fructose 6-phosphate + Ammonia (R00765, EC 3.5.99.6). Catalysed by glucosamine-6-phosphate deaminase: nagB (ACIH2S_05210).
- UDP-N-acetyl-alpha-D-glucosamine <=> UDP-N-acetyl-D-mannosamine (R00420, EC 5.1.3.14). Catalysed by UDP-N-acetylglucosamine 2-epimerase (non-hydrolysing): wecB (ACIH2S_18360).
- N-Acetyl-D-glucosamine 6-phosphate => D-Glucosamine 6-phosphate. N-Acetyl-D-glucosamine 6-phosphate + H2O <=> D-Glucosamine 6-phosphate + Acetate (R02059, EC 3.5.1.25). Catalysed by N-acetylglucosamine-6-phosphate deacetylase: nagA (ACIH2S_05205).
- N-Acetyl-D-glucosamine => N-Acetyl-D-glucosamine 6-phosphate. Protein N(pi)-phospho-L-histidine + N-Acetyl-D-glucosamine <=> Protein histidine + N-Acetyl-D-glucosamine 6-phosphate (R05199, EC 2.7.1.193). Catalysed by sugar PTS system EIIA component: crr (ACIH2S_12605); N-acetylglucosamine PTS system EIICBA or EIICB component: nagE (ACIH2S_05215).
- Chitobiose => N-Acetyl-D-glucosamine. Chitobiose + H2O <=> 2 N-Acetyl-D-glucosamine (R00022, EC 3.2.1.52). Catalysed by beta-N-acetylhexosaminidase: nagZ (ACIH2S_11355).
- N-Acetylmuramic acid 6-phosphate <=> N-Acetyl-D-glucosamine 6-phosphate. (R)-Lactate + N-Acetyl-D-glucosamine 6-phosphate <=> N-Acetylmuramic acid 6-phosphate + H2O (R08555, EC 4.2.1.126). Catalysed by N-acetylmuramic acid 6-phosphate etherase: murQ (ACIH2S_01675), murQ (ACIH2S_04430).
- N-Acetylmuramate => N-Acetylmuramic acid 6-phosphate. N-Acetylmuramate + Protein N(pi)-phospho-L-histidine <=> N-Acetylmuramic acid 6-phosphate + Protein histidine (R08559, EC 2.7.1.192). Catalysed by sugar PTS system EIIA component: crr; N-acetylmuramic acid PTS system EIICB component: murP (ACIH2S_01670).
- alpha-D-Glucose 6-phosphate <=> beta-D-Fructose 6-phosphate (R02740, EC 5.3.1.9). Catalysed by glucose-6-phosphate isomerase: pgi (ACIH2S_02045).
- alpha-D-Glucose 6-phosphate <=> D-Fructose 6-phosphate (R13199, EC 5.3.1.9). Catalysed by glucose-6-phosphate isomerase: pgi.
- D-Glucose 1-phosphate <=> ADP-glucose. ATP + D-Glucose 1-phosphate <=> Diphosphate + ADP-glucose (R00948, EC 2.7.7.27). Catalysed by glucose-1-phosphate adenylyltransferase: glgC (ACIH2S_17165).
- D-Glucose 1-phosphate => dTDP-glucose. dTTP + D-Glucose 1-phosphate <=> Diphosphate + dTDP-glucose (R02328, EC 2.7.7.24). Catalysed by glucose-1-phosphate thymidylyltransferase: rfbA (ACIH2S_18345).
- D-Mannose => D-Mannose 6-phosphate. Protein N(pi)-phospho-L-histidine + D-Mannose <=> Protein histidine + D-Mannose 6-phosphate (R02630, EC 2.7.1.191). Catalysed by mannose PTS system EIIAB component: manX (ACIH2S_10485); mannose PTS system EIIC component: ACIH2S_10490; mannose PTS system EIID component: ACIH2S_10495.
- D-Fructose => D-Fructose 6-phosphate. ATP + D-Fructose <=> ADP + D-Fructose 6-phosphate (R00760, EC 2.7.1.4). Catalysed by fructokinase: mak (ACIH2S_03735), ACIH2S_16860.
- D-Glucose => alpha-D-Glucose 6-phosphate. Protein N(pi)-phospho-L-histidine + D-Glucose <=> Protein histidine + alpha-D-Glucose 6-phosphate (R02738, EC 2.7.1.199). Catalysed by sugar PTS system EIIA component: crr; maltose/glucose PTS system EIICB component: ACIH2S_16885.

This pathway is Amino sugar and nucleotide sugar metabolism - Providencia lanzhouensis.
KEGG pathway plaz00520
Class: Metabolism > Glycan biosynthesis and metabolism

## Modules complete in this genome
- UDP-GlcNAc biosynthesis, prokaryotes, Fru-6P => UDP-GlcNAc (M00909)
- UDP-MurNAc biosynthesis, Fru-6P => UDP-MurNAc (M00995)
- UDP-GlcA/GalA biosynthesis, UDP-Glc => UDP-GlcA => UDP-GalA (M00999)
